Pathway: Valine, leucine and isoleucine degradation - Neodiprion fabricii
KEGG pathway nfb00280
Organism: Neodiprion fabricii (Eukaryotes > Animals > Insects > Hymenoptera)
The steps and any description are KEGG's general ones. This genome's genes are matched to them by orthology.
Class: Metabolism > Amino acid metabolism

Leucine degradation, leucine => acetoacetate + acetyl-CoA (module M00036, complete in this genome)
1. L-Leucine <=> 4-Methyl-2-oxopentanoate. L-Leucine + 2-Oxoglutarate <=> 4-Methyl-2-oxopentanoate + L-Glutamate (R01090, EC 2.6.1.42). Catalysed by branched-chain amino acid aminotransferase: Bcat (124185330).
2. 4-Methyl-2-oxopentanoate + Enzyme N6-(lipoyl)lysine => [Dihydrolipoyllysine-residue (2-methylpropanoyl)transferase] S-(3-methylbutanoyl)dihydrolipoyllysine. 4-Methyl-2-oxopentanoate + Thiamin diphosphate <=> 3-Methyl-1-hydroxybutyl-ThPP + CO2 (R07601, EC 1.2.4.4). Catalysed by 2-oxoisovalerate dehydrogenase E1 component subunit alpha: BckdhA (124180298); 2-oxoisovalerate dehydrogenase E1 component subunit beta: BckdhB (124186986). Then: 3-Methyl-1-hydroxybutyl-ThPP + Enzyme N6-(lipoyl)lysine <=> [Dihydrolipoyllysine-residue (2-methylpropanoyl)transferase] S-(3-methylbutanoyl)dihydrolipoyllysine + Thiamin diphosphate (R07602, EC 1.2.4.4). Catalysed by 2-oxoisovalerate dehydrogenase E1 component subunit alpha: BckdhA; 2-oxoisovalerate dehydrogenase E1 component subunit beta: BckdhB.
3. [Dihydrolipoyllysine-residue (2-methylpropanoyl)transferase] S-(3-methylbutanoyl)dihydrolipoyllysine => 3-Methylbutanoyl-CoA + Enzyme N6-(dihydrolipoyl)lysine. 3-Methylbutanoyl-CoA + Enzyme N6-(dihydrolipoyl)lysine <=> CoA + [Dihydrolipoyllysine-residue (2-methylpropanoyl)transferase] S-(3-methylbutanoyl)dihydrolipoyllysine (R04097, EC 2.3.1.168). Catalysed by 2-oxoisovalerate dehydrogenase E2 component (dihydrolipoyl transacylase): Dbct (124184000).
4. Enzyme N6-(dihydrolipoyl)lysine => Enzyme N6-(lipoyl)lysine. Enzyme N6-(dihydrolipoyl)lysine + NAD+ <=> Enzyme N6-(lipoyl)lysine + NADH + H+ (R07618, EC 1.8.1.4). Catalysed by dihydrolipoyl dehydrogenase: 124181527.
5. From the product of step 3: 3-Methylbutanoyl-CoA => 3-Methylcrotonyl-CoA. 3-Methylbutanoyl-CoA + FAD <=> 3-Methylcrotonyl-CoA + FADH2 (R04095, EC 1.3.8.4, 1.3.8.7). Catalysed by acyl-CoA dehydrogenase: Mcad (124176177); isovaleryl-CoA dehydrogenase: 124179917.
6. 3-Methylcrotonyl-CoA => 3-Methylglutaconyl-CoA. ATP + 3-Methylcrotonyl-CoA + HCO3- <=> ADP + Orthophosphate + 3-Methylglutaconyl-CoA (R04138, EC 6.4.1.4). Catalysed by 3-methylcrotonyl-CoA carboxylase alpha subunit: Mccc1 (124184030); 3-methylcrotonyl-CoA carboxylase beta subunit: Mccc2 (124179443).
7. 3-Methylglutaconyl-CoA <=> (S)-3-Hydroxy-3-methylglutaryl-CoA. (S)-3-Hydroxy-3-methylglutaryl-CoA <=> 3-Methylglutaconyl-CoA + H2O (R02085, EC 4.2.1.18). Catalysed by methylglutaconyl-CoA hydratase: 124183573.
8. (S)-3-Hydroxy-3-methylglutaryl-CoA => Acetoacetate. (S)-3-Hydroxy-3-methylglutaryl-CoA <=> Acetyl-CoA + Acetoacetate (R01360, EC 4.1.3.4). Catalysed by hydroxymethylglutaryl-CoA lyase: Hmgcl (124179237).

Further reactions
  3-Methyl-2-oxobutanoic acid + Thiamin diphosphate => 2-Methyl-1-hydroxypropyl-ThPP. 3-Methyl-2-oxobutanoic acid + Thiamin diphosphate <=> 2-Methyl-1-hydroxypropyl-ThPP + CO2 (R07599, EC 1.2.4.4). Catalysed by 2-oxoisovalerate dehydrogenase E1 component subunit alpha: BckdhA; 2-oxoisovalerate dehydrogenase E1 component subunit beta: BckdhB.
  2-Methyl-1-hydroxypropyl-ThPP + Enzyme N6-(lipoyl)lysine <=> [Dihydrolipoyllysine-residue (2-methylpropanoyl)transferase] S-(2-methylpropanoyl)dihydrolipoyllysine + Thiamin diphosphate (R07600, EC 1.2.4.4). Catalysed by 2-oxoisovalerate dehydrogenase E1 component subunit alpha: BckdhA; 2-oxoisovalerate dehydrogenase E1 component subunit beta: BckdhB.
  (S)-3-Methyl-2-oxopentanoic acid + Thiamin diphosphate => 2-Methyl-1-hydroxybutyl-ThPP. (S)-3-Methyl-2-oxopentanoic acid + Thiamin diphosphate <=> 2-Methyl-1-hydroxybutyl-ThPP + CO2 (R07603, EC 1.2.4.4). Catalysed by 2-oxoisovalerate dehydrogenase E1 component subunit alpha: BckdhA; 2-oxoisovalerate dehydrogenase E1 component subunit beta: BckdhB.
  Enzyme N6-(lipoyl)lysine + 2-Methyl-1-hydroxybutyl-ThPP => [Dihydrolipoyllysine-residue (2-methylpropanoyl)transferase] S-(2-methylbutanoyl)dihydrolipoyllysine + Thiamin diphosphate. 2-Methyl-1-hydroxybutyl-ThPP + Enzyme N6-(lipoyl)lysine <=> [Dihydrolipoyllysine-residue (2-methylpropanoyl)transferase] S-(2-methylbutanoyl)dihydrolipoyllysine + Thiamin diphosphate (R07604, EC 1.2.4.4). Catalysed by 2-oxoisovalerate dehydrogenase E1 component subunit alpha: BckdhA; 2-oxoisovalerate dehydrogenase E1 component subunit beta: BckdhB.
  [Dihydrolipoyllysine-residue (2-methylpropanoyl)transferase] S-(2-methylbutanoyl)dihydrolipoyllysine => (S)-2-Methylbutanoyl-CoA + Enzyme N6-(dihydrolipoyl)lysine. (S)-2-Methylbutanoyl-CoA + Enzyme N6-(dihydrolipoyl)lysine <=> CoA + [Dihydrolipoyllysine-residue (2-methylpropanoyl)transferase] S-(2-methylbutanoyl)dihydrolipoyllysine (R03174, EC 2.3.1.168). Catalysed by 2-oxoisovalerate dehydrogenase E2 component (dihydrolipoyl transacylase): Dbct.
  (S)-2-Methylbutanoyl-CoA => 2-Methylbut-2-enoyl-CoA. (S)-2-Methylbutanoyl-CoA + Acceptor <=> 2-Methylbut-2-enoyl-CoA + Reduced acceptor (R03172, EC 1.3.8.1, 1.3.8.5, 1.3.8.7). Catalysed by butyryl-CoA dehydrogenase: Arc42 (124177111); acyl-CoA dehydrogenase: Mcad; short-chain 2-methylacyl-CoA dehydrogenase: 124178858.
  2-Methylbut-2-enoyl-CoA => (2S,3S)-3-Hydroxy-2-methylbutanoyl-CoA. (2S,3S)-3-Hydroxy-2-methylbutanoyl-CoA <=> 2-Methylbut-2-enoyl-CoA + H2O (R04204, EC 4.2.1.17). Catalysed by enoyl-CoA hydratase / long-chain 3-hydroxyacyl-CoA dehydrogenase: Mtpalpha (124182493).
  (2S,3S)-3-Hydroxy-2-methylbutanoyl-CoA <=> 2-Methylacetoacetyl-CoA. (2S,3S)-3-Hydroxy-2-methylbutanoyl-CoA + NAD+ <=> 2-Methylacetoacetyl-CoA + NADH + H+ (R04203, EC 1.1.1.178, 1.1.1.35). Catalysed by 3-hydroxyacyl-CoA dehydrogenase: 124183402; 3-hydroxyacyl-CoA dehydrogenase / 3-hydroxy-2-methylbutyryl-CoA dehydrogenase: scu (124174619).
  2-Methylacetoacetyl-CoA => Propanoyl-CoA + Acetyl-CoA. Propanoyl-CoA + Acetyl-CoA <=> CoA + 2-Methylacetoacetyl-CoA (R00927, EC 2.3.1.16). Catalysed by acetyl-CoA acyltransferase 2: yip2 (124183863); acetyl-CoA acyltransferase: Mtpbeta (124177631).
  Acetyl-CoA <=> Acetoacetyl-CoA. 2 Acetyl-CoA <=> CoA + Acetoacetyl-CoA (R00238, EC 2.3.1.16, 2.3.1.9). Catalysed by acetyl-CoA C-acetyltransferase: Acat2 (124182437), Acat1 (124187242); acetyl-CoA acyltransferase 2: yip2; acetyl-CoA acyltransferase: Mtpbeta.
  Acetyl-CoA + Acetoacetyl-CoA => (S)-3-Hydroxy-3-methylglutaryl-CoA. (S)-3-Hydroxy-3-methylglutaryl-CoA + CoA <=> Acetyl-CoA + H2O + Acetoacetyl-CoA (R01978, EC 2.3.3.10). Catalysed by hydroxymethylglutaryl-CoA synthase: Hmgs (124178883).
  [Dihydrolipoyllysine-residue (2-methylpropanoyl)transferase] S-(2-methylpropanoyl)dihydrolipoyllysine => 2-Methylpropanoyl-CoA + Enzyme N6-(dihydrolipoyl)lysine. 2-Methylpropanoyl-CoA + Enzyme N6-(dihydrolipoyl)lysine <=> CoA + [Dihydrolipoyllysine-residue (2-methylpropanoyl)transferase] S-(2-methylpropanoyl)dihydrolipoyllysine (R02662, EC 2.3.1.168). Catalysed by 2-oxoisovalerate dehydrogenase E2 component (dihydrolipoyl transacylase): Dbct.
  2-Methylpropanoyl-CoA => 2-Methylprop-2-enoyl-CoA. 2-Methylpropanoyl-CoA + Acceptor <=> 2-Methylprop-2-enoyl-CoA + Reduced acceptor (R02661, EC 1.3.8.1, 1.3.8.5, 1.3.8.7). Catalysed by butyryl-CoA dehydrogenase: Arc42; acyl-CoA dehydrogenase: Mcad; short-chain 2-methylacyl-CoA dehydrogenase: 124178858.
  2-Methylprop-2-enoyl-CoA => (S)-3-Hydroxyisobutyryl-CoA. 2-Methylprop-2-enoyl-CoA + H2O <=> (S)-3-Hydroxyisobutyryl-CoA (R04224, EC 4.2.1.17). Catalysed by enoyl-CoA hydratase / long-chain 3-hydroxyacyl-CoA dehydrogenase: Mtpalpha.
  (S)-3-Hydroxyisobutyryl-CoA => (S)-3-Hydroxyisobutyrate. (S)-3-Hydroxyisobutyryl-CoA + H2O <=> CoA + (S)-3-Hydroxyisobutyrate (R05064, EC 3.1.2.4). Catalysed by 3-hydroxyisobutyryl-CoA hydrolase: Hibch (124177548).
  (S)-3-Hydroxyisobutyrate <=> (S)-Methylmalonate semialdehyde. (S)-3-Hydroxyisobutyrate + NAD+ <=> (S)-Methylmalonate semialdehyde + NADH + H+ (R05066, EC 1.1.1.31). Catalysed by 3-hydroxyisobutyrate/3-hydroxypropionate dehydrogenase: 124175887.
  (S)-Methylmalonate semialdehyde => Methylmalonate. (S)-Methylmalonate semialdehyde + NAD+ + H2O <=> Methylmalonate + NADH + H+ (R03869, EC 1.2.1.3). Catalysed by aldehyde dehydrogenase (NAD+): Aldh (124178846), 124185455; aldehyde dehydrogenase family 7 member A1: Aldh7A1 (124183398).
  Methylmalonate => (R)-Methylmalonyl-CoA. Methylmalonate + CoA + ATP <=> (R)-Methylmalonyl-CoA + AMP + Diphosphate (R03383, EC 6.2.1.-). Catalysed by malonyl-CoA/methylmalonyl-CoA synthetase: Acsf3 (124177485).
  3-Methylcrotonyl-CoA <=> 3-Hydroxyisovaleryl-CoA. 3-Hydroxyisovaleryl-CoA <=> 3-Methylcrotonyl-CoA + H2O (R04137, EC 4.2.1.17). Catalysed by enoyl-CoA hydratase / long-chain 3-hydroxyacyl-CoA dehydrogenase: Mtpalpha.
  Acetoacetate <=> Acetoacetyl-CoA. Succinyl-CoA + Acetoacetate <=> Succinate + Acetoacetyl-CoA (R00410, EC 2.8.3.5). Catalysed by 3-oxoacid CoA-transferase: SCOT (124181605).
  L-Valine <=> 3-Methyl-2-oxobutanoic acid. L-Valine + 2-Oxoglutarate <=> 3-Methyl-2-oxobutanoic acid + L-Glutamate (R01214, EC 2.6.1.42). Catalysed by branched-chain amino acid aminotransferase: Bcat.
  (R)-3-Amino-2-methylpropanoate <=> 2-Methyl-3-oxopropanoate. (R)-3-Amino-2-methylpropanoate + Pyruvate <=> 2-Methyl-3-oxopropanoate + L-Alanine (R02050, EC 2.6.1.40). Catalysed by alanine-glyoxylate transaminase / (R)-3-amino-2-methylpropionate-pyruvate transaminase: 124175554.
  2-Methyl-3-oxopropanoate => Propanoyl-CoA. 2-Methyl-3-oxopropanoate + CoA + NAD+ <=> Propanoyl-CoA + CO2 + NADH + H+ (R00922, EC 1.2.1.27). Catalysed by malonate-semialdehyde dehydrogenase (acetylating) / methylmalonate-semialdehyde dehydrogenase: 124185237.
  L-Isoleucine <=> (S)-3-Methyl-2-oxopentanoic acid. L-Isoleucine + 2-Oxoglutarate <=> (S)-3-Methyl-2-oxopentanoic acid + L-Glutamate (R02199, EC 2.6.1.42). Catalysed by branched-chain amino acid aminotransferase: Bcat.
  L-3-Aminoisobutanoate <=> (S)-Methylmalonate semialdehyde. L-3-Aminoisobutanoate + 2-Oxoglutarate <=> (S)-Methylmalonate semialdehyde + L-Glutamate (R04188, EC 2.6.1.22). Catalysed by 4-aminobutyrate aminotransferase / (S)-3-amino-2-methylpropionate transaminase: 124182262.

Modules complete in this genome
  Leucine degradation, leucine => acetoacetate + acetyl-CoA (M00036)
